One carbon pool by folate - Alkalicoccobacillus gibsonii
KEGG pathway bgi00670
Organism: Alkalicoccobacillus gibsonii (Prokaryotes > Bacteria > Bacilli > Alkalicoccobacillus)
Projected from a reference pathway through KEGG orthologs, so not all of it need apply to this organism.
Class: Metabolism > Metabolism of cofactors and vitamins

C1-unit interconversion, prokaryotes (module M00140, partly present)
Step 1: Tetrahydrofolate <=> 5,10-Methylenetetrahydrofolate. 5,10-Methylenetetrahydrofolate + Glycine + H2O <=> Tetrahydrofolate + L-Serine (R00945, EC 2.1.2.1). Catalysed by glycine hydroxymethyltransferase: BGM20_12670.
Step 2: 5,10-Methylenetetrahydrofolate <=> 5,10-Methenyltetrahydrofolate. 5,10-Methylenetetrahydrofolate + NADP+ <=> 5,10-Methenyltetrahydrofolate + NADPH (R01220, EC 1.5.1.5). Catalysed by methylenetetrahydrofolate dehydrogenase (NADP+) / methenyltetrahydrofolate cyclohydrolase: BGM20_05915.
Step 3: 5,10-Methenyltetrahydrofolate <=> 10-Formyltetrahydrofolate. 5,10-Methenyltetrahydrofolate + H2O <=> 10-Formyltetrahydrofolate + H+ (R01655, EC 3.5.4.9). Catalysed by methylenetetrahydrofolate dehydrogenase (NADP+) / methenyltetrahydrofolate cyclohydrolase: BGM20_05915.
Step 4: 10-Formyltetrahydrofolate <=> Tetrahydrofolate. Reaction R00943. No gene is listed for this step.

Further reactions
5-Methyltetrahydrofolate <=> Tetrahydrofolate. 5-Methyltetrahydrofolate + L-Homocysteine <=> Tetrahydrofolate + L-Methionine (R00946, EC 2.1.1.13). Catalysed by methionine synthase / methylenetetrahydrofolate reductase (NADH): BGM20_20785.
Tetrahydrofolate <=> 5,10-Methylenetetrahydrofolate. [Protein]-S8-aminomethyldihydrolipoyllysine + Tetrahydrofolate <=> Dihydrolipoylprotein + 5,10-Methylenetetrahydrofolate + Ammonia (R04125, EC 2.1.2.10). Catalysed by glycine cleavage system T protein (aminomethyltransferase): BGM20_06045.
5,10-Methylenetetrahydrofolate <=> Dihydrofolate. dUMP + 5,10-Methylenetetrahydrofolate <=> Dihydrofolate + dTMP (R02101, EC 2.1.1.45). Catalysed by thymidylate synthase: BGM20_04610, BGM20_03355.
Dihydrofolate <=> Tetrahydrofolate. Tetrahydrofolate + NAD+ <=> Dihydrofolate + NADH + H+ (R00936, EC 1.5.1.3). Catalysed by dihydrofolate reductase: BGM20_04605.
Dihydrofolate <=> Tetrahydrofolate. Tetrahydrofolate + NADP+ <=> Dihydrofolate + NADPH + H+ (R00939, EC 1.5.1.3). Catalysed by dihydrofolate reductase: BGM20_04605.
5,10-Methylenetetrahydrofolate => 5-Methyltetrahydrofolate. 5-Methyltetrahydrofolate + NAD+ <=> 5,10-Methylenetetrahydrofolate + NADH + H+ (R07168, EC 1.5.1.54). Catalysed by methionine synthase / methylenetetrahydrofolate reductase (NADH): BGM20_20785.
5,10-Methenyltetrahydrofolate => Folinic acid. Folinic acid <=> 5,10-Methenyltetrahydrofolate + H2O (R02300, EC 2.1.2.10). Catalysed by glycine cleavage system T protein (aminomethyltransferase): BGM20_06045.
Folinic acid => 5,10-Methenyltetrahydrofolate. ATP + Folinic acid + H+ <=> ADP + Orthophosphate + 5,10-Methenyltetrahydrofolate (R02301, EC 6.3.3.2). Catalysed by 5-formyltetrahydrofolate cyclo-ligase: BGM20_06220.
5,10-Methenyltetrahydrofolate => Tetrahydrofolate. 5'-Phosphoribosylglycinamide + 5,10-Methenyltetrahydrofolate + H2O <=> 5'-Phosphoribosyl-N-formylglycinamide + Tetrahydrofolate (R04326, EC 2.1.2.2). Catalysed by phosphoribosylglycinamide formyltransferase 1: BGM20_18415.
10-Formyltetrahydrofolate => Tetrahydrofolate. 10-Formyltetrahydrofolate + H2O <=> Formate + Tetrahydrofolate (R00944, EC 3.5.1.10). Catalysed by formyltetrahydrofolate deformylase: BGM20_00875.
10-Formyltetrahydrofolate => Tetrahydrofolate. L-Methionyl-tRNA + 10-Formyltetrahydrofolate <=> Tetrahydrofolate + N-Formylmethionyl-tRNA (R03940, EC 2.1.2.9). Catalysed by methionyl-tRNA formyltransferase: BGM20_02255.
10-Formyltetrahydrofolate <=> Tetrahydrofolate. 10-Formyltetrahydrofolate + 5'-Phosphoribosylglycinamide <=> Tetrahydrofolate + 5'-Phosphoribosyl-N-formylglycinamide (R04325, EC 2.1.2.2). Catalysed by phosphoribosylglycinamide formyltransferase 1: BGM20_18415.
10-Formyltetrahydrofolate <=> Tetrahydrofolate. 10-Formyltetrahydrofolate + 1-(5'-Phosphoribosyl)-5-amino-4-imidazolecarboxamide <=> Tetrahydrofolate + 1-(5'-Phosphoribosyl)-5-formamido-4-imidazolecarboxamide (R04560, EC 2.1.2.3). Catalysed by phosphoribosylaminoimidazolecarboxamide formyltransferase / IMP cyclohydrolase: BGM20_18420.
Folate => Tetrahydrofolate. Tetrahydrofolate + 2 NAD+ <=> Folate + 2 NADH + 2 H+ (R00937, EC 1.5.1.3). Catalysed by dihydrofolate reductase: BGM20_04605.
Folate => Tetrahydrofolate. Tetrahydrofolate + 2 NADP+ <=> Folate + 2 NADPH + 2 H+ (R00940, EC 1.5.1.3). Catalysed by dihydrofolate reductase: BGM20_04605.
Folate <=> Dihydrofolate. Dihydrofolate + NAD+ <=> Folate + NADH + H+ (R02235, EC 1.5.1.3). Catalysed by dihydrofolate reductase: BGM20_04605.
Folate <=> Dihydrofolate. Dihydrofolate + NADP+ <=> Folate + NADPH + H+ (R02236, EC 1.5.1.3). Catalysed by dihydrofolate reductase: BGM20_04605.

Modules complete in this genome
Tetrahydrofolate biosynthesis, GTP => THF (M00126)
Betaine biosynthesis, choline => betaine (M00555)
